ecModel_batch (Yeast-Species-GEMs, ec_Lachancea_fermentati_GEM): Reactions with no subsystem (part 5 of 16)
Organism: Lachancea fermentati
3357 reactions and 623 genes.

782. 2-enoyl-CoA hydratase (3-hydroxydecanoyl-CoA), EC 1.1.1.n12, 4.2.1.119
   H2O + trans-dec-2-enoyl-CoA → (R)-3-hydroxydecanoyl-CoA  (peroxisome)
   Genes: FOX2

783. 3-hydroxyacyl-CoA dehydrogenase (3-oxodecanoyl-CoA), EC 1.1.1.n12, 4.2.1.119
   (R)-3-hydroxydecanoyl-CoA + NAD → 3-oxodecanoyl-CoA + H+ + NADH  (peroxisome)
   Genes: FOX2

784. 2-enoyl-CoA hydratase (3-hydroxydodecanoyl-CoA), EC 1.1.1.n12, 4.2.1.119
   H2O + trans-dodec-2-enoyl-CoA → (R)-3-hydroxylauroyl-CoA  (peroxisome)
   Genes: FOX2

785. 3-hydroxyacyl-CoA dehydrogenase (3-oxododecanoyl-CoA), EC 1.1.1.n12, 4.2.1.119
   (R)-3-hydroxylauroyl-CoA + NAD → 3-oxolauroyl-CoA + H+ + NADH  (peroxisome)
   Genes: FOX2

786. 2-enoyl-CoA hydratase (3-hydroxytetradecanoyl-CoA), EC 1.1.1.n12, 4.2.1.119
   H2O + trans-tetradec-2-enoyl-CoA → (S)-3-hydroxytetradecanoyl-CoA  (peroxisome)
   Genes: FOX2

787. 3-hydroxyacyl-CoA dehydrogenase (3-oxotetradecanoyl-CoA), EC 1.1.1.n12, 4.2.1.119
   (S)-3-hydroxytetradecanoyl-CoA + NAD → 3-oxotetradecanoyl-CoA + H+ + NADH  (peroxisome)
   Genes: FOX2

788. 2-enoyl-CoA hydratase (3-hydroxyhexadecanoyl-CoA), EC 1.1.1.n12, 4.2.1.119
   H2O + hexadec-2-enoyl-CoA → (S)-3-hydroxypalmitoyl-CoA  (peroxisome)
   Genes: FOX2

789. 3-hydroxyacyl-CoA dehydrogenase (3-oxohexadecanoyl-CoA), EC 1.1.1.n12, 4.2.1.119
   (S)-3-hydroxypalmitoyl-CoA + NAD → 3-oxopalmitoyl-CoA + H+ + NADH  (peroxisome)
   Genes: FOX2

790. 2-enoyl-CoA hydratase (3-hydroxyoctadecanoyl-CoA), EC 1.1.1.n12, 4.2.1.119
   H2O + trans-octadec-2-enoyl-CoA → 3-hydroxyoctadecanoyl-CoA  (peroxisome)
   Genes: FOX2

791. 3-hydroxyacyl-CoA dehydrogenase (3-oxooctadecanoyl-CoA), EC 1.1.1.n12, 4.2.1.119
   3-hydroxyoctadecanoyl-CoA + NAD → 3-oxooctadecanoyl-CoA + H+ + NADH  (peroxisome)
   Genes: FOX2

792. 2-enoyl-CoA hydratase (3-hydroxyhexacosanoyl-CoA), EC 1.1.1.n12, 4.2.1.119
   H2O + trans-hexacos-2-enoyl-CoA → (S)-3-hydroxyhexacosanoyl-CoA  (peroxisome)
   Genes: FOX2

793. 3-hydroxyacyl-CoA dehydrogenase (3-oxohexacosanoyl-CoA), EC 1.1.1.n12, 4.2.1.119
   (S)-3-hydroxyhexacosanoyl-CoA + NAD → 3-oxohexacosanoyl-CoA + H+ + NADH  (peroxisome)
   Genes: FOX2

794. 2-enoyl-CoA hydratase (3-hydroxybutanoyl-CoA), EC 1.1.1.n12, 4.2.1.119
   H2O + but-2-enoyl-CoA → (R)-3-hydroxybutanoyl-CoA  (peroxisome)
   Genes: FOX2

795. 3-hydroxyacyl-CoA dehydrogenase (3-oxobutanoyl-CoA), EC 1.1.1.n12, 4.2.1.119
   NAD + (R)-3-hydroxybutanoyl-CoA → H+ + NADH + acetoacetyl-CoA  (peroxisome)
   Genes: FOX2

796. 2-enoyl-CoA hydratase (3-hydroxyhexanoyl-CoA), EC 1.1.1.n12, 4.2.1.119
   H2O + trans-hex-2-enoyl-CoA → (R)-3-hydroxyhexanoyl-CoA  (peroxisome)
   Genes: FOX2

797. 3-hydroxyacyl-CoA dehydrogenase (3-oxohexanoyl-CoA), EC 1.1.1.n12, 4.2.1.119
   NAD + (R)-3-hydroxyhexanoyl-CoA → H+ + NADH + 3-oxohexanoyl-CoA  (peroxisome)
   Genes: FOX2

798. 2-enoyl-CoA hydratase (3-hydroxyoctanoyl-CoA), EC 1.1.1.n12, 4.2.1.119
   H2O + trans-oct-2-enoyl-CoA → (R)-3-hydroxyoctanoyl-CoA  (peroxisome)
   Genes: FOX2

799. 3-hydroxyacyl-CoA dehydrogenase (3-oxooctanoyl-CoA), EC 1.1.1.n12, 4.2.1.119
   NAD + (R)-3-hydroxyoctanoyl-CoA → H+ + NADH + 3-oxooctanoyl-CoA  (peroxisome)
   Genes: FOX2

800. 2-enoyl-CoA hydratase (3-hydroxyicosanoyl-CoA), EC 1.1.1.n12, 4.2.1.119
   H2O + trans-icos-2-enoyl-CoA → (R)-3-hydroxyicosanoyl-CoA  (peroxisome)
   Genes: FOX2

801. 3-hydroxyacyl-CoA dehydrogenase (3-oxoicosanoyl-CoA), EC 1.1.1.n12, 4.2.1.119
   NAD + (R)-3-hydroxyicosanoyl-CoA → H+ + NADH + 3-oxoicosanoyl-CoA  (peroxisome)
   Genes: FOX2

802. 2-enoyl-CoA hydratase (3-hydroxydocosanoyl-CoA), EC 1.1.1.n12, 4.2.1.119
   H2O + trans-docos-2-enoyl-CoA → (R)-3-hydroxydocosanoyl-CoA  (peroxisome)
   Genes: FOX2

803. 3-hydroxyacyl-CoA dehydrogenase (3-oxodocosanoyl-CoA), EC 1.1.1.n12, 4.2.1.119
   NAD + (R)-3-hydroxydocosanoyl-CoA → H+ + NADH + 3-oxodocosanoyl-CoA  (peroxisome)
   Genes: FOX2

804. 2-enoyl-CoA hydratase (3-hydroxytetracosanoyl-CoA), EC 1.1.1.n12, 4.2.1.119
   H2O + trans-tetracos-2-enoyl-CoA → (R)-3-hydroxytetracosanoyl-CoA  (peroxisome)
   Genes: FOX2

805. 3-hydroxyacyl-CoA dehydrogenase (3-oxotetracosanoyl-CoA), EC 1.1.1.n12, 4.2.1.119
   NAD + (R)-3-hydroxytetracosanoyl-CoA → H+ + NADH + 3-oxotetracosanoyl-CoA  (peroxisome)
   Genes: FOX2

806. 2-enoyl-CoA hydratase (3-hydroxy-cis-hexadec-9-enoyl-CoA), EC 1.1.1.n12, 4.2.1.119
   H2O + trans-2,cis-9-hexadecadienoyl-CoA → (R)-3-hydroxy-cis-hexadec-9-enoyl-CoA  (peroxisome)
   Genes: FOX2

807. 3-hydroxyacyl-CoA dehydrogenase (3-oxo-cis-hexadec-9-enoyl-CoA), EC 1.1.1.n12, 4.2.1.119
   NAD + (R)-3-hydroxy-cis-hexadec-9-enoyl-CoA → H+ + NADH + 3-oxo-cis-hexadec-9-enoyl-CoA  (peroxisome)
   Genes: FOX2

808. 2-enoyl-CoA hydratase (3-hydroxy-cis-tetradec-7-enoyl-CoA), EC 1.1.1.n12, 4.2.1.119
   H2O + trans-2,cis-7-tetradecadienoyl-CoA → (R)-3-hydroxy-cis-tetradec-7-enoyl-CoA  (peroxisome)
   Genes: FOX2

809. 3-hydroxyacyl-CoA dehydrogenase (3-oxo-cis-tetradec-7-enoyl-CoA), EC 1.1.1.n12, 4.2.1.119
   NAD + (R)-3-hydroxy-cis-tetradec-7-enoyl-CoA → H+ + NADH + 3-oxo-cis-tetradec-7-enoyl-CoA  (peroxisome)
   Genes: FOX2

810. 2-enoyl-CoA hydratase (3-hydroxy-cis-dodec-5-enoyl-CoA), EC 1.1.1.n12, 4.2.1.119
   H2O + trans-2,cis-5-dodecadienoyl-CoA → (R)-3-hydroxy-cis-dodec-5-enoyl-CoA  (peroxisome)
   Genes: FOX2

811. 3-hydroxyacyl-CoA dehydrogenase (3-oxo-cis-dodec-5-enoyl-CoA), EC 1.1.1.n12, 4.2.1.119
   NAD + (R)-3-hydroxy-cis-dodec-5-enoyl-CoA → H+ + NADH + 3-oxo-cis-dodec-5-enoyl-CoA  (peroxisome)
   Genes: FOX2

812. 2-enoyl-CoA hydratase (3-hydroxy-cis-octadec-9-enoyl-CoA), EC 1.1.1.n12, 4.2.1.119
   H2O + trans-2,cis-9-octadecadienoyl-CoA → (R)-3-hydroxy-cis-octadec-9-enoyl-CoA  (peroxisome)
   Genes: FOX2

813. 3-hydroxyacyl-CoA dehydrogenase (3-oxo-cis-octadec-9-enoyl-CoA), EC 1.1.1.n12, 4.2.1.119
   NAD + (R)-3-hydroxy-cis-octadec-9-enoyl-CoA → H+ + NADH + 3-oxo-cis-octadec-9-enoyl-CoA  (peroxisome)
   Genes: FOX2

814. 2-enoyl-CoA hydratase (3-hydroxy-cis-hexadec-7-enoyl-CoA), EC 1.1.1.n12, 4.2.1.119
   H2O + trans-2,cis-7-hexadecadienoyl-CoA → (R)-3-hydroxy-cis-hexadec-7-enoyl-CoA  (peroxisome)
   Genes: FOX2

815. 3-hydroxyacyl-CoA dehydrogenase (3-oxo-cis-hexadec-7-enoyl-CoA), EC 1.1.1.n12, 4.2.1.119
   NAD + (R)-3-hydroxy-cis-hexadec-7-enoyl-CoA → H+ + NADH + 3-oxo-cis-hexadec-7-enoyl-CoA  (peroxisome)
   Genes: FOX2

816. 2-enoyl-CoA hydratase (3-hydroxy-cis-tetradec-5-enoyl-CoA), EC 1.1.1.n12, 4.2.1.119
   H2O + trans-2,cis-5-tetradecadienoyl-CoA → (R)-3-hydroxy-cis-tetradec-5-enoyl-CoA  (peroxisome)
   Genes: FOX2

817. 3-hydroxyacyl-CoA dehydrogenase (3-oxo-cis-tetradec-5-enoyl-CoA), EC 1.1.1.n12, 4.2.1.119
   NAD + (R)-3-hydroxy-cis-tetradec-5-enoyl-CoA → H+ + NADH + 3-oxo-cis-tetradec-5-enoyl-CoA  (peroxisome)
   Genes: FOX2

818. delta(3,5)-delta(2,4)-dienoyl-CoA isomerase (trans-3,cis-5-dodecadienoyl-CoA), EC 5.3.3.-
   trans-3,cis-5-dodecadienoyl-CoA → trans-2,trans-4-dodecadienoyl-CoA  (peroxisome)
   Genes: DCI1

819. delta(3,5)-delta(2,4)-dienoyl-CoA isomerase (trans-3,cis-5-tetradecadienoyl-CoA), EC 5.3.3.-
   trans-3,cis-5-tetradecadienoyl-CoA → trans-2,trans-4-tetradecadienoyl-CoA  (peroxisome)
   Genes: DCI1

820. taurcholate via ABC system
   ATP [cytoplasm] + H2O [cytoplasm] + taurocholic acid [cytoplasm] → ADP [cytoplasm] + H+ [cytoplasm] + phosphate [cytoplasm] + taurocholic acid [vacuole]
   Genes: YBT1

821. 4-aminobutyrate transport
   gamma-aminobutyrate [extracellular] + H+ [extracellular] → gamma-aminobutyrate [cytoplasm] + H+ [cytoplasm]
   Genes: UGA4 or PUT4

822. 5-aminolevulinate transport
   5-aminolevulinate [extracellular] + H+ [extracellular] → 5-aminolevulinate [cytoplasm] + H+ [cytoplasm]
   Genes: UGA4

823. 5-aminolevulinate transport
   5-aminolevulinate [cytoplasm] → 5-aminolevulinate [mitochondrion]

824. 5-aminolevulinate transport (reversible)
   5-aminolevulinate [mitochondrion] → 5-aminolevulinate [cytoplasm]

825. adenine transport
   adenine [extracellular] + H+ [extracellular] → adenine [cytoplasm] + H+ [cytoplasm]
   Genes: FCY2 or FCY21 or FCY22 or TPN1

826. adenine transport
   adenine [cytoplasm] → adenine [mitochondrion]

827. adenine transport (reversible)
   adenine [mitochondrion] → adenine [cytoplasm]

828. ADP/ATP transporter
   ADP [cytoplasm] + ATP [mitochondrion] → ADP [mitochondrion] + ATP [cytoplasm]
   Genes: PET9 or AAC3

829. ADP/ATP transporter
   ADP [peroxisome] + ATP [cytoplasm] + H+ [peroxisome] → ADP [cytoplasm] + ATP [peroxisome] + H+ [cytoplasm]
   Genes: ANT1

830. allantoate uniport
   allantoate [extracellular] → allantoate [cytoplasm]
   Genes: DAL5

831. allantoin uniport
   allantoin [extracellular] → allantoin [cytoplasm]
   Genes: DAL4

832. ammonia transport
   ammonium [extracellular] → ammonium [cytoplasm]
   Genes: ATO3 or MEP1 or MEP2 or MEP3

833. AMP/ATP transporter
   AMP [peroxisome] + ATP [cytoplasm] + H+ [peroxisome] → AMP [cytoplasm] + ATP [peroxisome] + H+ [cytoplasm]
   Genes: ANT1

834. biotin uptake
   biotin [extracellular] + H+ [extracellular] → biotin [cytoplasm] + H+ [cytoplasm]
   Genes: VHT1

835. coenzyme A transport
   CoA [cytoplasm] → CoA [mitochondrion]
   Genes: LEU5

836. cytosine transport
   cytosine [extracellular] + H+ [extracellular] → cytosine [cytoplasm] + H+ [cytoplasm]
   Genes: FCY2 or FCY21 or FCY22 or TPN1

837. fadH2 transport
   FADH2 [mitochondrion] → FADH2 [cytoplasm]
   Genes: FLX1

838. glutathione transport
   glutathione [extracellular] → glutathione [cytoplasm]
   Genes: OPT1

839. reduced glutathione via ABC system
   ATP [cytoplasm] + glutathione [cytoplasm] + H2O [cytoplasm] → ADP [cytoplasm] + glutathione [vacuole] + H+ [cytoplasm] + phosphate [cytoplasm]
   Genes: YCF1

840. glutathione transport (reversible)
   glutathione [vacuole] → glutathione [cytoplasm]
   Genes: YCF1 or BPT1

841. glutathione transport
   glutathione [cytoplasm] → glutathione [vacuole]
   Genes: YCF1 or BPT1

842. Glutathione S-transferase 1 (EC 2.5.1.18) (GST-I)
   glutathione + RX → HX + R-S-glutathione  (cytoplasm)
   Genes: GTO3 or ECM4

843. Glutathione S-transferase 1 (EC 2.5.1.18) (GST-I) (reversible)
   HX + R-S-glutathione → glutathione + RX  (cytoplasm)
   Genes: GTO3 or ECM4

844. glutathione:dehydroascorbate oxidoreductase, EC 2.5.1.18, 1.8.5.1
   2 glutathione + dehydroascorbate → glutathione disulfide + ascorbate  (cytoplasm)
   Genes: ECM4

845. glutathione:dehydroascorbate oxidoreductase (reversible), EC 2.5.1.18, 1.8.5.1
   glutathione disulfide + ascorbate → 2 glutathione + dehydroascorbate  (cytoplasm)
   Genes: ECM4

846. glutathione transport
   glutathione [cytoplasm] → glutathione [endoplasmic reticulum]

847. Glutathione S-transferase 1 (EC 2.5.1.18) (GST-I)
   RX + glutathione → HX + R-S-glutathione  (endoplasmic reticulum)
   Genes: GTT1

848. Glutathione S-transferase 1 (EC 2.5.1.18) (GST-I) (reversible)
   HX + R-S-glutathione → RX + glutathione  (endoplasmic reticulum)
   Genes: GTT1

849. glutathione transport (reversible)
   glutathione [endoplasmic reticulum] → glutathione [cytoplasm]

850. glycogen vacuolar 'transport' via autophagy
   glycogen [cytoplasm] → glycogen [vacuole]

851. GTP/GDP translocase
   GDP [mitochondrion] + GTP [cytoplasm] + H+ [cytoplasm] → GDP [cytoplasm] + GTP [mitochondrion] + H+ [mitochondrion]
   Genes: GGC1

852. inositol transport
   H+ [extracellular] + myo-inositol [extracellular] → H+ [cytoplasm] + myo-inositol [cytoplasm]
   Genes: ITR1 or ITR2

853. myo-inositol transport, cytoplasm-ER membrane
   myo-inositol [cytoplasm] → myo-inositol [endoplasmic reticulum membrane]

854. myo-inositol transport, cytoplasm-ER membrane (reversible)
   myo-inositol [endoplasmic reticulum membrane] → myo-inositol [cytoplasm]

855. myo-Inositol:oxygen oxidoreductase, EC 1.13.99.1
   myo-inositol + oxygen → H+ + H2O + D-glucuronate  (cytoplasm)
   Genes: A0A1G4MB61_LACFM

856. iron (II) transport
   iron(2+) [extracellular] → iron(2+) [cytoplasm]
   Genes: FET4 or FET3

857. L-cystine transport
   H+ [vacuole] + L-cystine [vacuole] → H+ [cytoplasm] + L-cystine [cytoplasm]
   Genes: ERS1

858. L-lactate transport
   (S)-lactate [extracellular] + H+ [extracellular] → (S)-lactate [cytoplasm] + H+ [cytoplasm]
   Genes: JEN1

859. NAD transport
   NAD [cytoplasm] → NAD [mitochondrion]
   Genes: YEA6

860. ornithine transport
   H+ [cytoplasm] + ornithine [mitochondrion] → H+ [mitochondrion] + ornithine [cytoplasm]
   Genes: ORT1

861. orntithine transport (reversible)
   H+ [cytoplasm] + ornithine [cytoplasm] → H+ [extracellular] + ornithine [extracellular]
   Genes: CAN1 or GAP1

862. orntithine transport
   H+ [extracellular] + ornithine [extracellular] → H+ [cytoplasm] + ornithine [cytoplasm]
   Genes: CAN1 or GAP1

863. phosphate transport
   H+ [extracellular] + phosphate [extracellular] → H+ [cytoplasm] + phosphate [cytoplasm]
   Genes: PHO89 or PHO87 or PHO90 or PHO84 or PHO91

864. phosphate transport
   H+ [cytoplasm] + phosphate [cytoplasm] → H+ [mitochondrion] + phosphate [mitochondrion]
   Genes: PIC2 or MIR1

865. S-adenosyl-L-methionine transport
   H+ [extracellular] + S-adenosyl-L-methionine [extracellular] → H+ [cytoplasm] + S-adenosyl-L-methionine [cytoplasm]
   Genes: SAM3

866. S-methylmethionine permease
   H+ [extracellular] + S-methyl-L-methionine [extracellular] → H+ [cytoplasm] + S-methyl-L-methionine [cytoplasm]
   Genes: MMP1

867. sodium proton antiporter
   H+ [extracellular] + sodium [cytoplasm] → H+ [cytoplasm] + sodium [extracellular]
   Genes: NHX1 or NHA1

868. sulfate uniport
   sulphate [extracellular] → sulphate [cytoplasm]
   Genes: SUL1 or SUL2

869. thiamine transport
   H+ [extracellular] + thiamine [extracellular] → H+ [cytoplasm] + thiamine [cytoplasm]
   Genes: THI7 or NRT1 or THI72

870. thiaminase
   H2O + thiamine → 4-amino-5-hydroxymethyl-2-methylpyrimidine + 5-(2-hydroxyethyl)-4-methylthiazole + H+  (cytoplasm)

871. UDPgalactose transport
   UDP-D-galactose [cytoplasm] → UDP-D-galactose [Golgi]
   Genes: HUT1

872. uracil transport
   H+ [extracellular] + uracil [extracellular] → H+ [cytoplasm] + uracil [cytoplasm]
   Genes: FUR4

873. uridine transport
   H+ [extracellular] + uridine [extracellular] → H+ [cytoplasm] + uridine [cytoplasm]
   Genes: FUI1

874. UTP transport
   FMN [mitochondrion] + H+ [cytoplasm] + UMP [mitochondrion] + UTP [cytoplasm] → FMN [cytoplasm] + H+ [mitochondrion] + UMP [cytoplasm] + UTP [mitochondrion]
   Genes: RIM2

875. UTP/UMP antiport
   2 H+ [cytoplasm] + UMP [mitochondrion] + UTP [cytoplasm] → 2 H+ [mitochondrion] + UMP [cytoplasm] + UTP [mitochondrion]
   Genes: RIM2

876. water diffusion
   H2O [extracellular] → H2O [cytoplasm]
   Genes: AQY1

877. 4-amino-5-hydroxymethyl-2-methylpyrimidine synthetase
   5'-phosphoribosyl-5-aminoimidazole + 2 H+ → 4-amino-5-hydroxymethyl-2-methylpyrimidine + glycolaldehyde + phosphate  (cytoplasm)
   Genes: THI5

878. 5'-nucleotidase (AMP)
   AMP + H2O → adenosine + phosphate  (cytoplasm)

879. 5-formethyltetrahydrofolate cyclo-ligase
   5-formyltetrahydrofolic acid + ATP → 5,10-methenyl-THF + ADP + phosphate  (mitochondrion)
   Genes: FAU1

880. acetylcarnitine transport
   O-acetylcarnitine [peroxisome] → O-acetylcarnitine [cytoplasm]

881. ADP transport
   ADP [cytoplasm] → ADP [nucleus]

882. ADP transport
   ADP [cytoplasm] → ADP [endoplasmic reticulum]

883. AMP transport
   AMP [nucleus] → AMP [cytoplasm]

884. ATP diffusion
   ATP [cytoplasm] → ATP [nucleus]

885. ATP transport
   ATP [cytoplasm] → ATP [endoplasmic reticulum]

886. bicarbonate formation
   CO2 + H2O → bicarbonate + H+  (mitochondrion)

887. bicarbonate formation (reversible)
   bicarbonate + H+ → CO2 + H2O  (mitochondrion)

888. bicarbonate formation
   CO2 + H2O → bicarbonate + H+  (nucleus)

889. bicarbonate formation (reversible)
   bicarbonate + H+ → CO2 + H2O  (nucleus)

890. bicarbonate transport (reversible)
   bicarbonate [nucleus] → bicarbonate [cytoplasm]

891. bicarbonate transport
   bicarbonate [cytoplasm] → bicarbonate [nucleus]

892. ATP:L-threonyl,bicarbonate adenylyltransferase, EC 2.7.7.87
   ATP + bicarbonate + L-threonine → diphosphate + H2O + L-Threonylcarbamoyladenylate  (cytoplasm)
   Genes: SUA5

893. bicarbonate formation (reversible) (No1)
   bicarbonate + H+ + 1.382e-10 prot_A0A1G4MDU8 → CO2 + H2O  (cytoplasm)
   Genes: NCE103

894. bicarbonate formation
   CO2 + H2O → bicarbonate + H+  (extracellular)

895. bicarbonate formation (reversible)
   bicarbonate + H+ → CO2 + H2O  (extracellular)

896. chorismate pyruvate lyase
   chorismate → 4-hydroxybenzoate + pyruvate  (cytoplasm)

897. CMP nucleosidase
   CMP + H2O → cytosine + ribose-5-phosphate  (cytoplasm)

898. CO2 transport
   CO2 [cytoplasm] → CO2 [endoplasmic reticulum]

899. CO2 transport
   CO2 [nucleus] → CO2 [cytoplasm]

900. CO2 transport
   CO2 [cytoplasm] → CO2 [peroxisome]

901. CO2 transport
   CO2 [cytoplasm] → CO2 [mitochondrion]

902. CO2 transport
   CO2 [cytoplasm] → CO2 [extracellular]

903. coenzyme A transport
   CoA [cytoplasm] → CoA [endoplasmic reticulum]

904. coenzyme A transport
   CoA [cytoplasm] → CoA [nucleus]

905. coenzyme A transport
   CoA [peroxisome] → CoA [cytoplasm]

906. cytidylate kinase (CMP)
   ATP + CMP → ADP + CDP  (cytoplasm)

907. CDP transport
   CDP [cytoplasm] → CDP [nucleus]

908. CDP transport (reversible)
   CDP [nucleus] → CDP [cytoplasm]

909. CDP transport, cytoplasm-ER membrane
   CDP [cytoplasm] → CDP [endoplasmic reticulum membrane]

910. CDP transport, cytoplasm-ER membrane (reversible)
   CDP [endoplasmic reticulum membrane] → CDP [cytoplasm]

911. ATP deamination
   ATP + H+ + H2O → ammonium + ITP  (cytoplasm)

912. ADP deamination
   ADP + H+ + H2O → ammonium + IDP  (cytoplasm)

913. deoxyadenosine transport
   2'-deoxyadenosine [extracellular] → 2'-deoxyadenosine [cytoplasm]

914. deoxycytidine transport
   deoxycytidine [extracellular] → deoxycytidine [cytoplasm]

915. deoxyguanosine transport
   2'-deoxyguanosine [extracellular] → 2'-deoxyguanosine [cytoplasm]

916. deoxyinosine transport
   2'-deoxyinosine [extracellular] → 2'-deoxyinosine [cytoplasm]

917. deoxyuridine transport
   2'-deoxyuridine [extracellular] → 2'-deoxyuridine [cytoplasm]
   Genes: FUI1

918. deoxyuridine kinase (ATP:deoxyuridine)
   2'-deoxyuridine + ATP → ADP + dUMP + H+  (cytoplasm)

919. 5'-nucleotidase (dUMP)
   dUMP + H2O → 2'-deoxyuridine + phosphate  (cytoplasm)

920. dUMP transport
   dUMP [cytoplasm] → dUMP [nucleus]

921. dUMP transport (reversible)
   dUMP [nucleus] → dUMP [cytoplasm]

922. dephospho-CoA kinase
   3'-dephospho-CoA + ATP → ADP + CoA + H+  (cytoplasm)

923. dihydroneopterin triphosphate pyrophosphatase
   7,8-dihydroneopterin 3'-triphosphate + H2O → 7,8-dihydroneopterin 3'-phosphate + diphosphate + H+  (cytoplasm)

924. dihydroneopterin monophosphate dephosphorylase (No1)
   7,8-dihydroneopterin 3'-phosphate + H2O + 7.2527e-08 prot_A0A1G4MDD5 → 7,8-dihydroneopterin + phosphate  (cytoplasm)
   Genes: GET3

925. dhnpt transport
   7,8-dihydroneopterin [cytoplasm] → 7,8-dihydroneopterin [mitochondrion]

926. dhnpt transport (reversible)
   7,8-dihydroneopterin [mitochondrion] → 7,8-dihydroneopterin [cytoplasm]

927. diphosphate transport
   diphosphate [cytoplasm] → diphosphate [peroxisome]

928. FMN adenylyltransferase
   ATP + FMN + H+ → diphosphate + FAD  (mitochondrion)
   Genes: FAD1

929. formate transport
   formate [mitochondrion] → formate [cytoplasm]

930. formate transport (reversible)
   formate [cytoplasm] → formate [extracellular]
   Genes: AQR1

931. formate transport
   formate [extracellular] → formate [cytoplasm]
   Genes: AQR1

932. fructose-1-phosphate kinase
   ATP + D-fructose 1-phosphate → ADP + D-fructose 1,6-bisphosphate + H+  (cytoplasm)

933. GDP transport
   GDP [Golgi] → GDP [cytoplasm]

934. GDP transport
   GDP [cytoplasm] → GDP [nucleus]

935. guanosine transport
   guanosine [extracellular] → guanosine [cytoplasm]

936. guanosine kinase
   ATP + guanosine → ADP + GMP + H+  (cytoplasm)

937. guanosine transport
   guanosine [cytoplasm] → guanosine [mitochondrion]

938. H+ diffusion
   H+ [extracellular] → H+ [cytoplasm]

939. H+ diffusion
   H+ [cytoplasm] → H+ [endoplasmic reticulum]

940. H+ diffusion
   H+ [cytoplasm] → H+ [Golgi]

941. H+ diffusion
   H+ [cytoplasm] → H+ [lipid particle]

942. H+ diffusion
   H+ [cytoplasm] → H+ [nucleus]

943. H+ diffusion
   H+ [cytoplasm] → H+ [peroxisome]

944. H+ diffusion
   H+ [cytoplasm] → H+ [vacuole]

945. hydrogen peroxide transport
   hydrogen peroxide [cytoplasm] → hydrogen peroxide [nucleus]

946. inosine transport
   inosine [extracellular] → inosine [cytoplasm]

947. insosine kinase
   ATP + inosine → ADP + H+ + IMP  (cytoplasm)

948. L-1-pyrroline-3-hydroxy-5-carboxylate spontaneous conversion to L-4-hydroxyglutamate semialdehyde
   1-pyrroline-3-hydroxy-5-carboxylic acid + H+ + H2O → L-4-hydroxyglutamic semialdehyde  (mitochondrion)

949. L-2-amino-3-oxobutanoate decarboxylation (spontaneous)
   H+ + L-2-amino-3-oxobutanoate → aminoacetone + CO2  (cytoplasm)

950. Aminoacetone:oxygen oxidoreductase(deaminating)(flavin-containing)
   aminoacetone + H2O + oxygen → ammonium + hydrogen peroxide + methylglyoxal  (cytoplasm)

951. L-isoleucine transport
   L-isoleucine [mitochondrion] → L-isoleucine [cytoplasm]

952. L-isoleucine transport
   H+ [vacuole] + L-isoleucine [cytoplasm] → H+ [cytoplasm] + L-isoleucine [vacuole]
   Genes: AVT1

953. L-isoleucine transport (reversible)
   H+ [cytoplasm] + L-isoleucine [cytoplasm] → H+ [extracellular] + L-isoleucine [extracellular]
   Genes: BAP2 or TAT1 or AGP1 or BAP3 or GAP1

954. L-isoleucine transport
   H+ [extracellular] + L-isoleucine [extracellular] → H+ [cytoplasm] + L-isoleucine [cytoplasm]
   Genes: BAP2 or TAT1 or AGP1 or BAP3 or GAP1

955. NADPH transport
   NADPH [cytoplasm] → NADPH [endoplasmic reticulum]

956. NH3 transport
   ammonium [cytoplasm] → ammonium [mitochondrion]

957. NMN transport
   NMN [extracellular] → NMN [cytoplasm]

958. NMN transport
   NMN [cytoplasm] → NMN [nucleus]

959. NMN transport (reversible)
   NMN [nucleus] → NMN [cytoplasm]

960. NMN transport
   NMN [cytoplasm] → NMN [peroxisome]

961. NMN transport (reversible)
   NMN [peroxisome] → NMN [cytoplasm]

962. O2 transport
   oxygen [cytoplasm] → oxygen [endoplasmic reticulum]

963. O2 transport
   oxygen [cytoplasm] → oxygen [mitochondrion]

964. O2 transport
   oxygen [extracellular] → oxygen [cytoplasm]

965. O2 transport
   oxygen [cytoplasm] → oxygen [peroxisome]

966. oxidized glutathione uniport
   glutathione disulfide [extracellular] → glutathione disulfide [cytoplasm]
   Genes: OPT1

967. phosphate transport
   phosphate [cytoplasm] → phosphate [vacuole]
   Genes: PHO91

968. pyrimidine phosphatase
   5-amino-6-(5-phosphoribitylamino)uracil + H2O → 5-amino-6-(D-ribitylamino)uracil + phosphate  (cytoplasm)

969. pyrophosphate transport
   diphosphate [cytoplasm] → diphosphate [mitochondrion]

970. riboflavin transport
   riboflavin [extracellular] → riboflavin [cytoplasm]
   Genes: MCH5

971. ribose transporter
   D-ribose [extracellular] → D-ribose [cytoplasm]
   Genes: HXT7 or HXT4

972. thiamin phosphatase
   H2O + TMP → phosphate + thiamine  (cytoplasm)
   Genes: DIA3

973. thiamine-phosphate kinase
   ATP + TMP → ADP + TDP  (cytoplasm)

974. thiamine diphosphate transport
   TDP [cytoplasm] → TDP [mitochondrion]
   Genes: TPC1

975. water diffusion
   H2O [cytoplasm] → H2O [endoplasmic reticulum]
   Genes: AQY1

976. water diffusion
   H2O [cytoplasm] → H2O [Golgi]

977. water diffusion
   H2O [cytoplasm] → H2O [mitochondrion]

978. water diffusion
   H2O [cytoplasm] → H2O [nucleus]

979. water diffusion
   H2O [cytoplasm] → H2O [peroxisome]

980. water diffusion
   H2O [cytoplasm] → H2O [vacuole]

981. xanthosine transport
   xanthosine [extracellular] → xanthosine [cytoplasm]

982. coenzyme A: cytoplasm to LP
   CoA [cytoplasm] → CoA [lipid particle]

983. proton leak
   H+ [cytoplasm] → H+ [mitochondrion]

984. H+ transport, cytoplasm-ER membrane
   H+ [cytoplasm] → H+ [endoplasmic reticulum membrane]

985. H2O transport, cytoplasm-ER membrane
   H2O [cytoplasm] → H2O [endoplasmic reticulum membrane]
   Genes: AQY1

986. CO2 transport, cytoplasm-ER membrane
   CO2 [cytoplasm] → CO2 [endoplasmic reticulum membrane]

987. coenzyme A transport, cytoplasm-ER membrane
   CoA [cytoplasm] → CoA [endoplasmic reticulum membrane]

988. NADPH transport, cytoplasm-ER membrane
   NADPH [cytoplasm] → NADPH [endoplasmic reticulum membrane]

989. O2 transport, cytoplasm-ER membrane
   oxygen [cytoplasm] → oxygen [endoplasmic reticulum membrane]

990. NADH transport, cytoplasm-ER membrane
   NADH [cytoplasm] → NADH [endoplasmic reticulum membrane]

991. NAD transport, cytoplasm-ER membrane
   NAD [cytoplasm] → NAD [endoplasmic reticulum membrane]

992. diphosphate transport, cytoplasm-ER membrane
   diphosphate [cytoplasm] → diphosphate [endoplasmic reticulum membrane]

993. phosphate transport, cytoplasm-ER membrane
   phosphate [cytoplasm] → phosphate [endoplasmic reticulum membrane]

994. CMP transport, cytoplasm-ER membrane
   CMP [cytoplasm] → CMP [endoplasmic reticulum membrane]

995. ATP transport, cytoplasm-ER membrane
   ATP [cytoplasm] → ATP [endoplasmic reticulum membrane]

996. AMP transport, cytoplasm-ER membrane
   AMP [cytoplasm] → AMP [endoplasmic reticulum membrane]

997. NADPH transport, cytoplasm-lipid particle
   NADPH [cytoplasm] → NADPH [lipid particle]

998. ATP transport, cytoplasm-lipid particle
   ATP [cytoplasm] → ATP [lipid particle]

999. AMP transport, cytoplasm-lipid particle
   AMP [cytoplasm] → AMP [lipid particle]

1000. diphosphate transport, cytoplasm-lipid particle
   diphosphate [cytoplasm] → diphosphate [lipid particle]

1001. H2O transport, cytoplasm-lipid particle
   H2O [cytoplasm] → H2O [lipid particle]

1002. ATP transport, cytoplasm-cell envelope
   ATP [cytoplasm] → ATP [cell envelope]

1003. ADP transport, cytoplasm-cell envelope
   ADP [cytoplasm] → ADP [cell envelope]

1004. H+ transport, cytoplasm-cell envelope
   H+ [cytoplasm] → H+ [cell envelope]

1005. H2O transport, cytoplasm-cell envelope
   H2O [cytoplasm] → H2O [cell envelope]
   Genes: AQY1

1006. phosphate transport, cytoplasm-cell envelope
   phosphate [cytoplasm] → phosphate [cell envelope]
   Genes: PHO87 or PHO90 or PHO84

1007. H2O transport, cytoplasm-vacuolar membrane
   H2O [cytoplasm] → H2O [vacuolar membrane]

1008. phosphate transport, cytoplasm-vacuolar membrane
   phosphate [cytoplasm] → phosphate [vacuolar membrane]
   Genes: PHO91

1009. H+ transport, cytoplasm-vacuolar membrane
   H+ [cytoplasm] → H+ [vacuolar membrane]

1010. ATP transport, cytoplasm-vacuolar membrane
   ATP [cytoplasm] → ATP [vacuolar membrane]

1011. ADP transport, cytoplasm-vacuolar membrane
   ADP [cytoplasm] → ADP [vacuolar membrane]

1012. carbon dioxide transport, cytoplasm-vacuolar membrane
   CO2 [cytoplasm] → CO2 [vacuolar membrane]

1013. H2O transport, cytoplasm-Golgi membrane
   H2O [cytoplasm] → H2O [Golgi membrane]

1014. phosphate transport, cytoplasm-Golgi membrane
   phosphate [cytoplasm] → phosphate [Golgi membrane]

1015. H+ transport, cytoplasm-Golgi membrane
   H+ [cytoplasm] → H+ [Golgi membrane]

1016. carbon dioxide transport, cytoplasm-Golgi membrane
   CO2 [cytoplasm] → CO2 [Golgi membrane]

1017. ATP transport, cytoplasm-Golgi membrane
   ATP [cytoplasm] → ATP [Golgi membrane]

1018. ADP transport, cytoplasm-Golgi membrane
   ADP [cytoplasm] → ADP [Golgi membrane]

1019. H2O transport, cytoplasm-mitochondrial membrane
   H2O [cytoplasm] → H2O [mitochondrial membrane]

1020. carbon dioxide transport, cytoplasm-mitochondrial membrane
   CO2 [cytoplasm] → CO2 [mitochondrial membrane]

1021. coenzyme A transport, mitochondrial membrane-cytoplasm
   CoA [mitochondrial membrane] → CoA [cytoplasm]
   Genes: LEU5

1022. phosphate transport, ER-ER membrane
   phosphate [endoplasmic reticulum] → phosphate [endoplasmic reticulum membrane]

1023. H+ transport, mitochondrion-mitochondrial membrane
   H+ [mitochondrion] → H+ [mitochondrial membrane]

1024. CMP transport, mitochondrion-mitochondrial membrane
   CMP [mitochondrion] → CMP [mitochondrial membrane]
   Genes: RIM2

1025. phosphate transport, mitochondrion-mitochondrial membrane
   phosphate [mitochondrion] → phosphate [mitochondrial membrane]
   Genes: PIC2 or MIR1

1026. diphosphate transport, mitochondrion-mitochondrial membrane
   diphosphate [mitochondrion] → diphosphate [mitochondrial membrane]

1027. non-growth associated maintenance reaction
   ATP + H2O → ADP + H+ + phosphate  (cytoplasm)

1028. phytosphingosine [endoplasmic reticulum] SLIME rxn
   phytosphingosine [endoplasmic reticulum] → 0.317513 long-chain base backbone [endoplasmic reticulum] + 0.284483 C18:0 chain [cytoplasm]

1029. long-chain base transport
   long-chain base backbone [endoplasmic reticulum] → long-chain base backbone [cytoplasm]

1030. phytosphingosine 1-phosphate [endoplasmic reticulum] SLIME rxn
   phytosphingosine 1-phosphate [endoplasmic reticulum] → 0.397493 long-chain base phosphate backbone [endoplasmic reticulum] + 0.284483 C18:0 chain [cytoplasm]

1031. long-chain base phosphate transport
   long-chain base phosphate backbone [endoplasmic reticulum] → long-chain base phosphate backbone [cytoplasm]

1032. sphinganine [endoplasmic reticulum] SLIME rxn
   sphinganine [endoplasmic reticulum] → 0.302521 long-chain base backbone [endoplasmic reticulum] + 0.284483 C18:0 chain [cytoplasm]

1033. sphinganine 1-phosphate [endoplasmic reticulum] SLIME rxn
   sphinganine 1-phosphate [endoplasmic reticulum] → 0.380485 long-chain base phosphate backbone [endoplasmic reticulum] + 0.284483 C18:0 chain [cytoplasm]

1034. phosphatidylglycerol (1-16:0, 2-16:1) [mitochondrial membrane] SLIME rxn
   phosphatidylglycerol (1-16:0, 2-16:1) [mitochondrial membrane] → 0.720965 phosphatidylglycerol backbone [mitochondrial membrane] + 0.256429 C16:0 chain [cytoplasm] + 0.254413 C16:1 chain [cytoplasm]

1035. phosphatidylglycerol transport
   phosphatidylglycerol backbone [mitochondrial membrane] → phosphatidylglycerol backbone [cytoplasm]

1036. phosphatidylglycerol (1-16:1, 2-16:1) [mitochondrial membrane] SLIME rxn
   phosphatidylglycerol (1-16:1, 2-16:1) [mitochondrial membrane] → 0.71895 phosphatidylglycerol backbone [mitochondrial membrane] + 0.508826 C16:1 chain [cytoplasm]

1037. phosphatidylglycerol (1-18:0, 2-16:1) [mitochondrial membrane] SLIME rxn
   phosphatidylglycerol (1-18:0, 2-16:1) [mitochondrial membrane] → 0.749019 phosphatidylglycerol backbone [mitochondrial membrane] + 0.254413 C16:1 chain [cytoplasm] + 0.284483 C18:0 chain [cytoplasm]

1038. phosphatidylglycerol (1-18:1, 2-16:1) [mitochondrial membrane] SLIME rxn
   phosphatidylglycerol (1-18:1, 2-16:1) [mitochondrial membrane] → 0.747003 phosphatidylglycerol backbone [mitochondrial membrane] + 0.254413 C16:1 chain [cytoplasm] + 0.282467 C18:1 chain [cytoplasm]

1039. phosphatidylglycerol (1-16:0, 2-18:1) [mitochondrial membrane] SLIME rxn
   phosphatidylglycerol (1-16:0, 2-18:1) [mitochondrial membrane] → 0.749019 phosphatidylglycerol backbone [mitochondrial membrane] + 0.256429 C16:0 chain [cytoplasm] + 0.282467 C18:1 chain [cytoplasm]

1040. phosphatidylglycerol (1-16:1, 2-18:1) [mitochondrial membrane] SLIME rxn
   phosphatidylglycerol (1-16:1, 2-18:1) [mitochondrial membrane] → 0.747003 phosphatidylglycerol backbone [mitochondrial membrane] + 0.254413 C16:1 chain [cytoplasm] + 0.282467 C18:1 chain [cytoplasm]

1041. cardiolipin (1-16:0, 2-16:1, 3-16:0, 4-16:1) [mitochondrial membrane] SLIME rxn
   cardiolipin (1-16:0, 2-16:1, 3-16:0, 4-16:1) [mitochondrial membrane] → 1.35185 cardiolipin backbone [mitochondrial membrane] + 0.512858 C16:0 chain [cytoplasm] + 0.508826 C16:1 chain [cytoplasm]

1042. cardiolipin transport
   cardiolipin backbone [mitochondrial membrane] → cardiolipin backbone [cytoplasm]

1043. cardiolipin (1-16:0, 2-16:1, 3-16:1, 4-16:1) [mitochondrial membrane] SLIME rxn
   cardiolipin (1-16:0, 2-16:1, 3-16:1, 4-16:1) [mitochondrial membrane] → 1.34782 cardiolipin backbone [mitochondrial membrane] + 0.256429 C16:0 chain [cytoplasm] + 0.763239 C16:1 chain [cytoplasm]

1044. cardiolipin (1-16:0, 2-16:1, 3-18:0, 4-16:1) [mitochondrial membrane] SLIME rxn
   cardiolipin (1-16:0, 2-16:1, 3-18:0, 4-16:1) [mitochondrial membrane] → 1.37991 cardiolipin backbone [mitochondrial membrane] + 0.256429 C16:0 chain [cytoplasm] + 0.508826 C16:1 chain [cytoplasm] + 0.284483 C18:0 chain [cytoplasm]

1045. cardiolipin (1-16:0, 2-16:1, 3-18:1, 4-16:1) [mitochondrial membrane] SLIME rxn
   cardiolipin (1-16:0, 2-16:1, 3-18:1, 4-16:1) [mitochondrial membrane] → 1.37587 cardiolipin backbone [mitochondrial membrane] + 0.256429 C16:0 chain [cytoplasm] + 0.508826 C16:1 chain [cytoplasm] + 0.282467 C18:1 chain [cytoplasm]

1046. cardiolipin (1-16:0, 2-16:1, 3-16:0, 4-18:1) [mitochondrial membrane] SLIME rxn
   cardiolipin (1-16:0, 2-16:1, 3-16:0, 4-18:1) [mitochondrial membrane] → 1.37991 cardiolipin backbone [mitochondrial membrane] + 0.512858 C16:0 chain [cytoplasm] + 0.254413 C16:1 chain [cytoplasm] + 0.282467 C18:1 chain [cytoplasm]

1047. cardiolipin (1-16:0, 2-16:1, 3-16:1, 4-18:1) [mitochondrial membrane] SLIME rxn
   cardiolipin (1-16:0, 2-16:1, 3-16:1, 4-18:1) [mitochondrial membrane] → 1.37587 cardiolipin backbone [mitochondrial membrane] + 0.256429 C16:0 chain [cytoplasm] + 0.508826 C16:1 chain [cytoplasm] + 0.282467 C18:1 chain [cytoplasm]

1048. cardiolipin (1-16:1, 2-16:1, 3-16:0, 4-16:1) [mitochondrial membrane] SLIME rxn
   cardiolipin (1-16:1, 2-16:1, 3-16:0, 4-16:1) [mitochondrial membrane] → 1.34984 cardiolipin backbone [mitochondrial membrane] + 0.256429 C16:0 chain [cytoplasm] + 0.763239 C16:1 chain [cytoplasm]

1049. cardiolipin (1-16:1, 2-16:1, 3-16:1, 4-16:1) [mitochondrial membrane] SLIME rxn
   cardiolipin (1-16:1, 2-16:1, 3-16:1, 4-16:1) [mitochondrial membrane] → 1.3458 cardiolipin backbone [mitochondrial membrane] + 1.01765 C16:1 chain [cytoplasm]

1050. cardiolipin (1-16:1, 2-16:1, 3-18:0, 4-16:1) [mitochondrial membrane] SLIME rxn
   cardiolipin (1-16:1, 2-16:1, 3-18:0, 4-16:1) [mitochondrial membrane] → 1.37789 cardiolipin backbone [mitochondrial membrane] + 0.763239 C16:1 chain [cytoplasm] + 0.284483 C18:0 chain [cytoplasm]

1051. cardiolipin (1-16:1, 2-16:1, 3-18:1, 4-16:1) [mitochondrial membrane] SLIME rxn
   cardiolipin (1-16:1, 2-16:1, 3-18:1, 4-16:1) [mitochondrial membrane] → 1.37386 cardiolipin backbone [mitochondrial membrane] + 0.763239 C16:1 chain [cytoplasm] + 0.282467 C18:1 chain [cytoplasm]

1052. cardiolipin (1-16:1, 2-16:1, 3-16:0, 4-18:1) [mitochondrial membrane] SLIME rxn
   cardiolipin (1-16:1, 2-16:1, 3-16:0, 4-18:1) [mitochondrial membrane] → 1.37789 cardiolipin backbone [mitochondrial membrane] + 0.256429 C16:0 chain [cytoplasm] + 0.508826 C16:1 chain [cytoplasm] + 0.282467 C18:1 chain [cytoplasm]

1053. cardiolipin (1-16:1, 2-16:1, 3-16:1, 4-18:1) [mitochondrial membrane] SLIME rxn
   cardiolipin (1-16:1, 2-16:1, 3-16:1, 4-18:1) [mitochondrial membrane] → 1.37386 cardiolipin backbone [mitochondrial membrane] + 0.763239 C16:1 chain [cytoplasm] + 0.282467 C18:1 chain [cytoplasm]

1054. cardiolipin (1-18:0, 2-16:1, 3-16:0, 4-16:1) [mitochondrial membrane] SLIME rxn
   cardiolipin (1-18:0, 2-16:1, 3-16:0, 4-16:1) [mitochondrial membrane] → 1.37991 cardiolipin backbone [mitochondrial membrane] + 0.256429 C16:0 chain [cytoplasm] + 0.508826 C16:1 chain [cytoplasm] + 0.284483 C18:0 chain [cytoplasm]

1055. cardiolipin (1-18:0, 2-16:1, 3-16:1, 4-16:1) [mitochondrial membrane] SLIME rxn
   cardiolipin (1-18:0, 2-16:1, 3-16:1, 4-16:1) [mitochondrial membrane] → 1.37587 cardiolipin backbone [mitochondrial membrane] + 0.763239 C16:1 chain [cytoplasm] + 0.284483 C18:0 chain [cytoplasm]

1056. cardiolipin (1-18:0, 2-16:1, 3-18:0, 4-16:1) [mitochondrial membrane] SLIME rxn
   cardiolipin (1-18:0, 2-16:1, 3-18:0, 4-16:1) [mitochondrial membrane] → 1.40796 cardiolipin backbone [mitochondrial membrane] + 0.508826 C16:1 chain [cytoplasm] + 0.568965 C18:0 chain [cytoplasm]

1057. cardiolipin (1-18:0, 2-16:1, 3-18:1, 4-16:1) [mitochondrial membrane] SLIME rxn
   cardiolipin (1-18:0, 2-16:1, 3-18:1, 4-16:1) [mitochondrial membrane] → 1.40393 cardiolipin backbone [mitochondrial membrane] + 0.508826 C16:1 chain [cytoplasm] + 0.284483 C18:0 chain [cytoplasm] + 0.282467 C18:1 chain [cytoplasm]

1058. cardiolipin (1-18:0, 2-16:1, 3-16:0, 4-18:1) [mitochondrial membrane] SLIME rxn
   cardiolipin (1-18:0, 2-16:1, 3-16:0, 4-18:1) [mitochondrial membrane] → 1.40796 cardiolipin backbone [mitochondrial membrane] + 0.256429 C16:0 chain [cytoplasm] + 0.254413 C16:1 chain [cytoplasm] + 0.284483 C18:0 chain [cytoplasm] + 0.282467 C18:1 chain [cytoplasm]

1059. cardiolipin (1-18:0, 2-16:1, 3-16:1, 4-18:1) [mitochondrial membrane] SLIME rxn
   cardiolipin (1-18:0, 2-16:1, 3-16:1, 4-18:1) [mitochondrial membrane] → 1.40393 cardiolipin backbone [mitochondrial membrane] + 0.508826 C16:1 chain [cytoplasm] + 0.284483 C18:0 chain [cytoplasm] + 0.282467 C18:1 chain [cytoplasm]